D-glucarate degradation in Pseudarthrobacter chlorophenolicus A6

Class: Carbohydrate acid metabolism. Proteins placed by automatic annotation (unreviewed entries).

Sub-pathway: 2,5-dioxopentanoate from D-glucarate
Step 2 of 2: 5-dehydro-4-deoxyglucarate dehydratase (EC 4.2.1.41). Genes: Achl_3137 (B8HFD0)
  5-dehydro-4-deoxy-D-glucarate + H(+) = 2,5-dioxopentanoate + CO2 + H2O [RHEA:24608]
